Organism: Flavobacterium arcticum. Proteins placed by automatic annotation (unreviewed entries).

Other members. Genes: DVK85_00115 (A0A345H809)

Pathway: purine nucleoside salvage (purine metabolism) in Flavobacterium arcticum.
